A KEGG organism pathway
Organism: Streptomyces albus (Prokaryotes > Bacteria > Actinomycetota > Streptomyces)
Derived from the reference map by orthology, which does not show that the pathway is active here.

## Genes
* SLNWT_3005: endonuclease III [K10773; EC 3.2.2.-, 4.2.99.18]
* SLNWT_6589: uracil-DNA glycosylase 2 [K03648; EC 3.2.2.27]
* SLNWT_6786: uracil-DNA glycosylase 1 [K03648; EC 3.2.2.27]
* SLNWT_2863: adenine glycosylase [K03575; EC 3.2.2.31]
* SLNWT_6087: 3-methyladenine DNA glycosylase [K03652; EC 3.2.2.21]
* SLNWT_1659: formamidopyrimidine-DNA glycosylase lyase mutM [K10563; EC 3.2.2.23, 4.2.99.18]
* SLNWT_6681: formamidopyrimidine-DNA glycosylase [K10563; EC 3.2.2.23, 4.2.99.18]
* SLNWT_7162: formamidopyrimidine-DNA glycosylase [K10563; EC 3.2.2.23, 4.2.99.18]
* SLNWT_1526: formamidopyrimidine-DNA glycosylase [K05522; EC 3.2.2.-, 4.2.99.18]
* SLNWT_0475: transcriptional regulator [K13529; EC 3.2.2.21]
* SLNWT_0716: AraC family transcriptional regulator [K13529; EC 3.2.2.21]
* SLNWT_2172: DNA-3-methyladenine glycosylase I [K01246; EC 3.2.2.20]
* SLNWT_6737: Uracil-DNA glycosylase superfamily [K21929; EC 3.2.2.27]
* SLNWT_0512: exonuclease [K01142; EC 3.1.11.2]
* SLNWT_4410: exodeoxyribonuclease III [K01142; EC 3.1.11.2]
* SLNWT_5771: apurinic endonuclease [K01151; EC 3.1.21.2]
* SLNWT_5896: DNA polymerase I [K02335; EC 2.7.7.7]
* SLNWT_1755: NAD-dependent DNA ligase LigA [K01972; EC 6.5.1.2]

This pathway is Base excision repair - Streptomyces albus.
KEGG pathway sals03410
Class: Genetic Information Processing > Replication and repair
